One subsystem of Lachancea_thermotolerans (Yeast-Species-GEMs, models), a genome-scale metabolic model of Lachancea thermotolerans: 10 reactions and 2 genes.

reaction | equation | compartment | EC | gene rule | PMID
fatty acyl-CoA transport via ABC system (C12:0) | ATP [cytoplasm] + H2O [cytoplasm] + lauroyl-CoA [cytoplasm] → ADP [cytoplasm] + H+ [cytoplasm] + lauroyl-CoA [peroxisome] + phosphate [cytoplasm] | several | - | PXA2 and PXA1 | -
fatty acyl-CoA transport via ABC system (C14:0) | ATP [cytoplasm] + H2O [cytoplasm] + myristoyl-CoA [cytoplasm] → ADP [cytoplasm] + H+ [cytoplasm] + myristoyl-CoA [peroxisome] + phosphate [cytoplasm] | several | - | PXA2 and PXA1 | -
fatty acyl-CoA transport via ABC system (C16:0) | ATP [cytoplasm] + H2O [cytoplasm] + palmitoyl-CoA [cytoplasm] → ADP [cytoplasm] + H+ [cytoplasm] + palmitoyl-CoA [peroxisome] + phosphate [cytoplasm] | several | - | PXA2 and PXA1 | -
fatty acyl-CoA transport via ABC system (C16:1) | ATP [cytoplasm] + H2O [cytoplasm] + palmitoleoyl-CoA(4-) [cytoplasm] → ADP [cytoplasm] + H+ [cytoplasm] + phosphate [cytoplasm] + palmitoleoyl-CoA(4-) [peroxisome] | several | - | PXA2 and PXA1 | -
fatty acyl-CoA transport via ABC system (C18:0) | ATP [cytoplasm] + H2O [cytoplasm] + stearoyl-CoA [cytoplasm] → ADP [cytoplasm] + H+ [cytoplasm] + phosphate [cytoplasm] + stearoyl-CoA [peroxisome] | several | - | PXA2 and PXA1 | -
fatty acyl-CoA transport via ABC system (C18:1) | ATP [cytoplasm] + H2O [cytoplasm] + oleoyl-CoA [cytoplasm] → ADP [cytoplasm] + H+ [cytoplasm] + oleoyl-CoA [peroxisome] + phosphate [cytoplasm] | several | - | PXA2 and PXA1 | -
fatty acyl-CoA transport via ABC system (C20:0) | ATP [cytoplasm] + H2O [cytoplasm] + icosanoyl-CoA [cytoplasm] → ADP [cytoplasm] + H+ [cytoplasm] + phosphate [cytoplasm] + icosanoyl-CoA [peroxisome] | several | - | PXA2 and PXA1 | -
fatty acyl-CoA transport via ABC system (C22:0) | ATP [cytoplasm] + H2O [cytoplasm] + docosanoyl-CoA [cytoplasm] → ADP [cytoplasm] + H+ [cytoplasm] + phosphate [cytoplasm] + docosanoyl-CoA [peroxisome] | several | - | PXA2 and PXA1 | -
fatty acyl-CoA transport via ABC system (C24:0) | ATP [cytoplasm] + H2O [cytoplasm] + tetracosanoyl-CoA [cytoplasm] → ADP [cytoplasm] + H+ [cytoplasm] + phosphate [cytoplasm] + tetracosanoyl-CoA [peroxisome] | several | - | PXA2 and PXA1 | -
fatty acyl-CoA transport via ABC system (C26:0) | ATP [cytoplasm] + H2O [cytoplasm] + hexacosanoyl-CoA [cytoplasm] → ADP [cytoplasm] + H+ [cytoplasm] + hexacosanoyl-CoA [peroxisome] + phosphate [cytoplasm] | several | - | PXA2 and PXA1 | -

Subsystem: ABC transporters